Maackiain biosynthesis

Organism: Arachis hypogaea
Source: Plant Reactome R-AHY-1119395

Inferred computationally, by protein orthology, from the curated rice pathway; names of forms and residue numbers follow that pathway's proteins.

Part of: Secondary metabolism

Steps:

(1) 2'-hydroxypseudobaptigenin+NADPH->(-)-sophorol+NADP+
2'-hydroxypseudobaptigenin + NADPH → (-)-sophorol + NADP+
Takes place in: cytosol
Catalysed by: Homologues of isoflavone reductase homolog IRL (LOC_OS01G01650.1), 2'-hydroxyisoflavone reductase activity (EC 1.3.1.45)
Where:
  Homologues of isoflavone reductase homolog IRL (LOC_OS01G01650.1) = any of LOC112800735, arahy.Tifrunner.gnm2.ann2.Ah05g096100, arahy.Tifrunner.gnm2.ann2.Ah13g085300, LOC112749381, arahy.Tifrunner.gnm2.ann2.Ah15g098400, LOC112749370, LOC112749368, arahy.Tifrunner.gnm2.ann2.Ah08g007000, LOC112765866, LOC112703128, LOC112800734, LOC112764598, LOC112788992

Genes (13): LOC112703128, LOC112749368, LOC112749370, LOC112749381, LOC112764598, LOC112765866, LOC112788992, LOC112800734, LOC112800735, arahy.Tifrunner.gnm2.ann2.Ah05g096100, arahy.Tifrunner.gnm2.ann2.Ah08g007000, arahy.Tifrunner.gnm2.ann2.Ah13g085300, arahy.Tifrunner.gnm2.ann2.Ah15g098400